Pectin degradation in Scytalidium lignicola

Class: Glycan metabolism. Proteins placed by automatic annotation (unreviewed entries).

Other members. Genes: B7463_g8794 (A0A3E2H2T1)
